Dimethylallyl diphosphate biosynthesis in Butyricimonas faecalis

Class: Isoprenoid biosynthesis. Proteins placed by automatic annotation (unreviewed entries).

Sub-pathway: dimethylallyl diphosphate from (2E)-4-hydroxy-3-methylbutenyl diphosphate
Step 1 of 1: 4-hydroxy-3-methylbut-2-enyl diphosphate reductase (EC 1.17.7.4). Genes: ispH (D8S85_20895, A0A3Q9ITN0)
  isopentenyl diphosphate + 2 oxidized [2Fe-2S]-[ferredoxin] + H2O = (2E)-4-hydroxy-3-methylbut-2-enyl diphosphate + 2 reduced [2Fe-2S]-[ferredoxin] + 2 H(+) [RHEA:24488]
  dimethylallyl diphosphate + 2 oxidized [2Fe-2S]-[ferredoxin] + H2O = (2E)-4-hydroxy-3-methylbut-2-enyl diphosphate + 2 reduced [2Fe-2S]-[ferredoxin] + 2 H(+) [RHEA:24825]
